Glycine, serine and threonine metabolism in unclassified Lachnospiraceae (metagenomic species pangenome msp_1407)
Subsystem of Gut microbiome atlas model msp_1407, a genome-scale metabolic model of unclassified Lachnospiraceae (metagenomic species pangenome msp_1407). It holds 13 reactions.
The model file names no subsystems; reactions are grouped by the subsystem or pathway that their identifiers have in BiGG, VMH, KEGG or MetaCyc, so a group may be only a fragment of its pathway.

1. S-Adenosyl-L-methionine:glycine methyltransferase, EC 2.1.1.20, 2.1.1.156
   S-Adenosyl-L-methionine + Glycine => S-Adenosyl-homocysteine + H+ + Sarcosine  (cytosol)

2. Glycine:2-oxoglutarate aminotransferase, EC 2.6.1.4
   2-Oxoglutarate + Glycine <=> L-Glutamate + Glyoxalate  (cytosol)

3. 3-Phosphoserine:2-oxoglutarate aminotransferase, EC 2.6.1.52
   2-Oxoglutarate + phosphoserine <=> L-Glutamate + 3-Phosphonooxypyruvate  (cytosol)

4. 3-Phospho-D-glycerate:NAD+ 2-oxidoreductase, EC 1.1.1.95
   NADH + H+ + 3-Phosphonooxypyruvate => NAD + 3-Phosphoglycerate  (cytosol)

5. ATP:L-aspartate 4-phosphotransferase, EC 2.7.2.4
   ATP + L-Aspartate + H+ <=> ADP + 4-Phospho-L-aspartate  (cytosol)

6. L-Aspartate-4-semialdehyde:NADP+ oxidoreductase (phosphorylating), EC 1.2.1.11
   NADP + Phosphate + L-Aspartate4-semialdehyde <=> NADPH + 4-Phospho-L-aspartate  (cytosol)

7. 5,10-Methylenetetrahydrofolate:glycine hydroxymethyltransferase, EC 2.1.2.1
   H2O + Glycine + 5-10-Methylenetetrahydrofolate <=> L-Serine + Tetrahydrofolate  (cytosol)

8. L-serine ammonia-lyase, EC 4.2.1.13, 4.3.1.15, 4.3.1.17, 4.3.1.19
   L-Serine => NH3 + Pyruvate  (cytosol)

9. L-Serine hydro-lyase (adding indoleglycerol-phosphate), EC 4.2.1.20
   L-Serine + Indoleglycerol phosphate => H2O + L-Tryptophan + Glyceraldehyde3-phosphate  (cytosol)

10. CDPdiacylglycerol:L-serine 3-O-phosphatidyltransferase, EC 2.7.8.8
   L-Serine + CDP-diacylglycerol => CMP + H+ + ps_BS  (cytosol)

11. L-Cystathionine Lysteine-lyase (deaminating), EC 4.4.1.1
   H2O + Cystathionine <=> NH3 + L-Cysteine + 2-Oxobutyrate  (cytosol)

12. O-Phospho-L-homoserine phospho-lyase (adding water), EC 4.2.3.1, 4.2.99.2
   H2O + O-Phospho-L-homoserine => Phosphate + H+ + L-Threonine  (cytosol)

13. L-threonine ammonia-lyase, EC 4.3.1.19
   L-Threonine => NH3 + 2-Oxobutyrate  (cytosol)